One subsystem of EMBL GEMs Catellicoccus marimammalium M35 04 3, a genome-scale metabolic model of Catellicoccus marimammalium M35 04 3: 46 reactions and 30 genes.
The model file names no subsystems; reactions are grouped by the subsystem or pathway that their identifiers have in BiGG, VMH, KEGG or MetaCyc, so a group may be only a fragment of its pathway.

1. Acyl-carrier protein synthase, EC 2.7.8.7
   Apoprotein + Coenzyme A -> Acyl carrier protein + H+ + Adenosine 3',5'-bisphosphate  (cytosol)
   Genes: WP_009488346.1

2. 4-aminobenzoate synthase, EC 4.1.3.38
   4-amino-4-deoxychorismate -> 4-Aminobenzoate + H+ + Pyruvate  (cytosol)
   Genes: WP_009488541.1

3. Aspartate 1-decarboxylase, EC 4.1.1.15
   L-Aspartate + H+ -> Beta-Alanine + CO2  (cytosol)
   Genes: WP_009491879.1

4. Biotin synthase, EC 2.8.1.6
   Dethiobiotin + 2 Sulfur <-> Biotin + Hydrogen sulfide  (cytosol)

5. Dihydrofolate synthase, EC 6.3.2.17
   ATP + Dihydropteroate + L-Glutamate -> ADP + 7,8-Dihydrofolate + H+ + Phosphate  (cytosol)
   Genes: WP_009489719.1

6. Dihydrofolate reductase, EC 1.5.1.3
   7,8-Dihydrofolate + H+ + Nicotinamide adenine dinucleotide phosphate - reduced <-> Nicotinamide adenine dinucleotide phosphate + 5,6,7,8-Tetrahydrofolate  (cytosol)
   Genes: WP_009489883.1

7. GTP cyclohydrolase I, EC 3.5.4.16
   GTP + H2O -> 2-Amino-4-hydroxy-6-(erythro-1,2,3-trihydroxypropyl)dihydropteridine triphosphate + Formate + H+  (cytosol)

8. Dihydroneopterin triphosphate pyrophosphatase, EC 3.6.1.67
   2-Amino-4-hydroxy-6-(erythro-1,2,3-trihydroxypropyl)dihydropteridine triphosphate + H2O -> Dihydroneopterin monophosphate + H+ + Diphosphate  (cytosol)
   Genes: WP_009488917.1

9. Dihydroneopterin monophosphate dephosphorylase, EC 3.6.1.-
   Dihydroneopterin monophosphate + H2O -> Dihydroneopterin + Phosphate  (cytosol)
   Genes: WP_009488917.1

10. GTP diphosphokinase, EC 2.7.6.5
   ATP + GTP -> AMP + Guanosine 3'-diphosphate 5'-triphosphate + H+  (cytosol)
   Genes: WP_009488394.1 or WP_009488578.1

11. Guanosine 3'-diphosphate 5'-triphosphate 3'-diphosphatase, EC 3.1.7.2
   Guanosine 3'-diphosphate 5'-triphosphate + H2O -> GTP + Diphosphate  (cytosol)

12. Hydroxyethylthiazole kinase, EC 2.7.1.50
   4-Methyl-5-(2-hydroxyethyl)-thiazole + ATP -> 4-Methyl-5-(2-phosphoethyl)-thiazole + ADP + H+  (cytosol)

13. Thiamine-phosphate diphosphorylase, EC 2.5.1.3
   2-Methyl-4-amino-5-hydroxymethylpyrimidine diphosphate + 4-Methyl-5-(2-phosphoethyl)-thiazole + H+ -> Diphosphate + Thiamin monophosphate  (cytosol)

14. Thiamine-phosphate kinase, EC 2.7.4.16
   ATP + Thiamin monophosphate -> ADP + Thiamine diphosphate  (cytosol)
   Genes: WP_009489348.1

15. Hydroxymethylpyrimidine kinase (ATP), EC 2.7.1.49
   4-Amino-5-hydroxymethyl-2-methylpyrimidine + ATP -> 4-Amino-2-methyl-5-phosphomethylpyrimidine + ADP + H+  (cytosol)
   Genes: WP_009488148.1 or WP_009490305.1

16. Phosphomethylpyrimidine kinase, EC 2.7.4.7
   4-Amino-2-methyl-5-phosphomethylpyrimidine + ATP -> 2-Methyl-4-amino-5-hydroxymethylpyrimidine diphosphate + ADP  (cytosol)
   Genes: WP_009488148.1 or WP_009490305.1

17. 2-Methyl-4-amino-5-hydroxymethylpyrimidine diphosphatase
   2-Methyl-4-amino-5-hydroxymethylpyrimidine diphosphate + H2O -> 4-Amino-2-methyl-5-phosphomethylpyrimidine + H+ + Phosphate  (cytosol)
   Genes: WP_009491660.1 or WP_009491731.1

18. Isopentenyl-diphosphate D-isomerase, EC 5.3.3.2
   Isopentenyl diphosphate <-> Dimethylallyl diphosphate  (cytosol)
   Genes: WP_009488854.1

19. Dimethylallyltranstransferase, EC 2.5.1.1
   Dimethylallyl diphosphate + Isopentenyl diphosphate -> Geranyl diphosphate + Diphosphate  (cytosol)
   Genes: WP_009490076.1

20. Geranyltranstransferase, EC 2.5.1.10
   Geranyl diphosphate + Isopentenyl diphosphate -> Farnesyl diphosphate + Diphosphate  (cytosol)
   Genes: WP_009490076.1

21. Octaprenyl pyrophosphate synthase, EC 2.5.1.90
   Farnesyl diphosphate + 5 Isopentenyl diphosphate -> All-trans-Octaprenyl diphosphate + 5 Diphosphate  (cytosol)

22. 1,4-dihydroxy-2-naphthoate octaprenyltransferase
   1,4-Dihydroxy-2-naphthoate + All-trans-Octaprenyl diphosphate -> 2-Demethylmenaquinone 8 + CO2 + H+ + Diphosphate  (cytosol)

23. S-adenosylmethione:2-demethylmenaquinone methyltransferase
   2-Demethylmenaquinone 8 + S-Adenosyl-L-methionine -> S-Adenosyl-L-homocysteine + H+ + Menaquinone 8  (cytosol)
   Genes: WP_009490996.1

24. NAD kinase, EC 2.7.1.23
   ATP + Nicotinamide adenine dinucleotide -> ADP + H+ + Nicotinamide adenine dinucleotide phosphate  (cytosol)
   Genes: WP_009488577.1

25. NADP phosphatase, EC 3.1.3.-
   H2O + Nicotinamide adenine dinucleotide phosphate -> Nicotinamide adenine dinucleotide + Phosphate  (cytosol)

26. NAD synthase (nh3), EC 6.3.1.5
   ATP + Deamino-NAD+ + Ammonium -> AMP + H+ + Nicotinamide adenine dinucleotide + Diphosphate  (cytosol)
   Genes: WP_009489625.1

27. Nicotinamidase, EC 3.5.1.19
   H2O + Nicotinamide -> Nicotinate + Ammonium  (cytosol)
   Genes: WP_009491916.1

28. Naphthoate synthase, EC 4.1.3.36
   O-Succinylbenzoyl-CoA -> Coenzyme A + 1,4-Dihydroxy-2-naphthoate  (cytosol)

29. Pantothenate kinase, EC 2.7.1.33
   ATP + (R)-Pantothenate -> D-4'-Phosphopantothenate + ADP + H+  (cytosol)
   Genes: WP_009488271.1

30. Phosphopantothenate-cysteine ligase, EC 6.3.2.5
   D-4'-Phosphopantothenate + CTP + L-Cysteine -> N-((R)-4-Phosphopantothenoyl)-L-cysteine + CMP + H+ + Diphosphate  (cytosol)
   Genes: WP_009489288.1

31. Phosphopantothenoylcysteine decarboxylase, EC 4.1.1.36
   N-((R)-4-Phosphopantothenoyl)-L-cysteine + H+ -> CO2 + Pantetheine 4'-phosphate  (cytosol)
   Genes: WP_009489288.1

32. Pantetheine-phosphate adenylyltransferase, EC 2.7.7.3
   ATP + H+ + Pantetheine 4'-phosphate -> Dephospho-CoA + Diphosphate  (cytosol)
   Genes: WP_083848977.1

33. Dephospho-CoA kinase, EC 2.7.1.24
   ATP + Dephospho-CoA -> ADP + Coenzyme A + H+  (cytosol)
   Genes: WP_009491947.1

34. Riboflavin kinase, EC 2.7.1.26
   ATP + Riboflavin -> ADP + FMN + H+  (cytosol)
   Genes: WP_009492108.1

35. FMN adenylyltransferase, EC 2.7.7.2
   ATP + FMN + H+ -> Flavin adenine dinucleotide oxidized + Diphosphate  (cytosol)
   Genes: WP_009492108.1

36. 5'-deoxyadenosine nuclosidase
   5'-Deoxyadenosine + H2O -> 5'-deoxyribose + Adenine  (cytosol)
   Genes: WP_009491914.1

37. D-alanine transaminase
   D-Alanine + Pyridoxal 5'-phosphate -> Pyridoxamine 5'-phosphate + Pyruvate  (cytosol)

38. Hypothetical enyme, EC 3.1.3.74
   H2O + Pyridoxamine 5'-phosphate -> Phosphate + Pyridoxamine  (cytosol)
   Genes: WP_009492008.1

39. Biotin synthase
   [2Fe-2S] iron-sulfur cluster + S-Adenosyl-L-methionine + Dethiobiotin -> [2Fe-1S] desulfurated iron-sulfur cluster + Biotin + 5'-Deoxyadenosine + H+ + L-Methionine  (cytosol)

40. ISC [2Fe-2S] regeneration
   [2Fe-1S] desulfurated iron-sulfur cluster + IscS with bound sulfur + IscU scaffold protein -> 4 H+ + IscS sulfur acceptor protein + IscU with bound [2Fe-2S] cluster  (cytosol)
   Genes: WP_009491918.1 and WP_009491980.1

41. ISC Cysteine desulfuration
   L-Cysteine + IscS sulfur acceptor protein -> L-Alanine + IscS with bound sulfur  (cytosol)
   Genes: WP_009491918.1

42. ISC [2Fe-2S] Transfer
   4 H+ + IscU with bound [2Fe-2S] cluster -> [2Fe-2S] iron-sulfur cluster + IscU scaffold protein  (cytosol)

43. Pyridoxine 5-phosphate phosphatase, EC 3.1.3.74
   H2O + Pyridoxine 5'-phosphate -> Phosphate + Pyridoxine  (cytosol)
   Genes: WP_009488777.1 or WP_009492008.1

44. Pyridoxine kinase, EC 2.7.1.35
   ATP + Pyridoxine -> ADP + H+ + Pyridoxine 5'-phosphate  (cytosol)

45. Pyridoxal kinase, EC 2.7.1.35
   ATP + Pyridoxal -> ADP + H+ + Pyridoxal 5'-phosphate  (cytosol)

46. Pyridoxal 5-phosphate phosphatase, EC 3.1.3.74
   H2O + Pyridoxal 5'-phosphate -> Phosphate + Pyridoxal  (cytosol)
   Genes: WP_009488400.1 or WP_009488777.1 or WP_009491660.1 or WP_009491731.1 or WP_009492008.1

Subsystem: Cofactor and Prosthetic Group Biosynthesis